C5-Branched dibasic acid metabolism in Acidiluteibacter ferrifornacis
Subsystem of 2692424.3 (emmamglass/ProbioticsAndWomensHealth), a genome-scale metabolic model of Acidiluteibacter ferrifornacis. It holds 3 reactions and 3 genes.
The model file names no subsystems; reactions are grouped by the subsystem or pathway that their identifiers have in BiGG, VMH, KEGG or MetaCyc, so a group may be only a fragment of its pathway.
Identifiers like oho:Oweho_0814 are KEGG genes, often of other species, which seem to stand in for this genome's matching genes.

1. Itaconate--CoA ligase (ADP-forming) (rxn30152_c), EC 6.2.1.5
   Itaconate + ATP + CoA <-> Itaconyl-CoA + ADP + Phosphate  (cytosol)
   Genes: oho:Oweho_0814 or phe:Phep_0686

2. Succinyl-CoA:citramalate CoA-transferase (rxn01734_c), EC 2.8.3.20, 2.8.3.7
   Succinyl-CoA + Itaconate <-> Succinate + Itaconyl-CoA  (cytosol)
   Genes: chel:AL346_22470

3. Succinyl-CoA:citramalate CoA-transferase (rxn02258_c), EC 2.8.3.7
   S-Citramalate + Succinyl-CoA <-> L-Citramalyl-CoA + Succinate  (cytosol)
   Genes: chel:AL346_22470

Genes: oho:Oweho_0814, phe:Phep_0686, chel:AL346_22470